Peptidoglycan recycling in Polynucleobacter hirudinilacicola

Class: Cell wall biogenesis. Proteins placed by automatic annotation (unreviewed entries).

Member: anhydro-N-acetylmuramic acid kinase (EC 2.7.1.170). Genes: anmK (B6A14_00850, A0A210RZX3)
  1,6-anhydro-N-acetyl-beta-muramate + ATP + H2O = N-acetyl-D-muramate 6-phosphate + ADP + H(+) [RHEA:24952]
Member: UDP-N-acetylmuramate L-alanyl-gamma-D-glutamyl-meso-2,6-diaminoheptanedioate ligase (EC 6.3.2.45). Genes: mpl (B6A14_02680, A0A210RYP1)
  UDP-N-acetyl-alpha-D-muramate + L-alanyl-gamma-D-glutamyl-meso-2,6-diaminopimelate + ATP = UDP-N-acetyl-alpha-D-muramoyl-L-alanyl-gamma-D-glutamyl-meso-2,6-diaminopimelate + ADP + phosphate + H(+) [RHEA:29563]
Other members. Genes: nagZ (B6A14_03695, A0A210RZI6)
